N(7)-methylguanine-tRNA biosynthesis in Deefgea piscis

Class: tRNA modification. Proteins placed by automatic annotation (unreviewed entries).

Member: tRNA (guanine(46)-N(7))-methyltransferase (EC 2.1.1.33). Genes: trmB (HQN60_08840, A0A6M8SVV2)
  guanosine(46) in tRNA + S-adenosyl-L-methionine = N(7)-methylguanosine(46) in tRNA + S-adenosyl-L-homocysteine [RHEA:42708]
